Reactions with no subsystem in Tetrapisispora phaffii (part 13 of 16)
Subsystem of ecModel (Yeast-Species-GEMs, ec_Tetrapisispora_phaffii_GEM), a genome-scale metabolic model of Tetrapisispora phaffii. It holds 3284 reactions and 586 genes.

2567. PA kinase (1-18:1, 2-16:1), Golgi membrane (reversible)
   ADP + 1,2-diacylglycerol 3-diphosphate (1-18:1, 2-16:1) => phosphatidate (1-18:1, 2-16:1) + ATP  (Golgi membrane)

2568. phosphatidate (1-18:1, 2-16:1) transport, ER membrane-Golgi membrane (reversible)
   phosphatidate (1-18:1, 2-16:1) [Golgi membrane] => phosphatidate (1-18:1, 2-16:1) [endoplasmic reticulum membrane]

2569. phosphatidate (1-18:1, 2-16:1) transport, ER membrane-mitochondrial membrane
   phosphatidate (1-18:1, 2-16:1) [endoplasmic reticulum membrane] => phosphatidate (1-18:1, 2-16:1) [mitochondrial membrane]

2570. phosphatidate (1-18:1, 2-16:1) transport, ER membrane-mitochondrial membrane (reversible)
   phosphatidate (1-18:1, 2-16:1) [mitochondrial membrane] => phosphatidate (1-18:1, 2-16:1) [endoplasmic reticulum membrane]

2571. phosphatidate (1-18:1, 2-16:1) transport, ER membrane-Golgi membrane
   phosphatidate (1-18:1, 2-16:1) [endoplasmic reticulum membrane] => phosphatidate (1-18:1, 2-16:1) [Golgi membrane]

2572. phosphatidate (1-18:1, 2-16:1) transport, ER membrane-vacuolar membrane
   phosphatidate (1-18:1, 2-16:1) [endoplasmic reticulum membrane] => phosphatidate (1-18:1, 2-16:1) [vacuolar membrane]

2573. PA kinase (1-18:1, 2-16:1), vacuolar membrane
   phosphatidate (1-18:1, 2-16:1) + ATP => ADP + 1,2-diacylglycerol 3-diphosphate (1-18:1, 2-16:1)  (vacuolar membrane)

2574. PA kinase (1-18:1, 2-16:1), vacuolar membrane (reversible)
   ADP + 1,2-diacylglycerol 3-diphosphate (1-18:1, 2-16:1) => phosphatidate (1-18:1, 2-16:1) + ATP  (vacuolar membrane)

2575. phosphatidate (1-18:1, 2-16:1) transport, ER membrane-vacuolar membrane (reversible)
   phosphatidate (1-18:1, 2-16:1) [vacuolar membrane] => phosphatidate (1-18:1, 2-16:1) [endoplasmic reticulum membrane]

2576. phosphatidate (1-18:1, 2-16:1) [endoplasmic reticulum membrane] SLIME rxn
   phosphatidate (1-18:1, 2-16:1) [endoplasmic reticulum membrane] => 0.672924 phosphatidate backbone [endoplasmic reticulum membrane] + 0.254413 C16:1 chain [cytoplasm] + 0.282467 C18:1 chain [cytoplasm]

2577. phosphatidate (1-18:1, 2-16:1) transport, cell envelope-ER membrane (reversible)
   phosphatidate (1-18:1, 2-16:1) [endoplasmic reticulum membrane] => phosphatidate (1-18:1, 2-16:1) [cell envelope]

2578. phosphatidate (1-18:1, 2-16:1) transport, cell envelope-ER membrane
   phosphatidate (1-18:1, 2-16:1) [cell envelope] => phosphatidate (1-18:1, 2-16:1) [endoplasmic reticulum membrane]

2579. PA kinase (1-16:0, 2-18:1), Golgi membrane
   phosphatidate (1-16:0, 2-18:1) + ATP => ADP + 1,2-diacylglycerol 3-diphosphate (1-16:0, 2-18:1)  (Golgi membrane)

2580. PA kinase (1-16:0, 2-18:1), Golgi membrane (reversible)
   ADP + 1,2-diacylglycerol 3-diphosphate (1-16:0, 2-18:1) => phosphatidate (1-16:0, 2-18:1) + ATP  (Golgi membrane)

2581. phosphatidate (1-16:0, 2-18:1) transport, ER membrane-Golgi membrane (reversible)
   phosphatidate (1-16:0, 2-18:1) [Golgi membrane] => phosphatidate (1-16:0, 2-18:1) [endoplasmic reticulum membrane]

2582. phosphatidate (1-16:0, 2-18:1) transport, ER membrane-mitochondrial membrane
   phosphatidate (1-16:0, 2-18:1) [endoplasmic reticulum membrane] => phosphatidate (1-16:0, 2-18:1) [mitochondrial membrane]

2583. phosphatidate (1-16:0, 2-18:1) transport, ER membrane-mitochondrial membrane (reversible)
   phosphatidate (1-16:0, 2-18:1) [mitochondrial membrane] => phosphatidate (1-16:0, 2-18:1) [endoplasmic reticulum membrane]

2584. phosphatidate (1-16:0, 2-18:1) transport, ER membrane-Golgi membrane
   phosphatidate (1-16:0, 2-18:1) [endoplasmic reticulum membrane] => phosphatidate (1-16:0, 2-18:1) [Golgi membrane]

2585. phosphatidate (1-16:0, 2-18:1) transport, ER membrane-vacuolar membrane
   phosphatidate (1-16:0, 2-18:1) [endoplasmic reticulum membrane] => phosphatidate (1-16:0, 2-18:1) [vacuolar membrane]

2586. PA kinase (1-16:0, 2-18:1), vacuolar membrane
   phosphatidate (1-16:0, 2-18:1) + ATP => ADP + 1,2-diacylglycerol 3-diphosphate (1-16:0, 2-18:1)  (vacuolar membrane)

2587. PA kinase (1-16:0, 2-18:1), vacuolar membrane (reversible)
   ADP + 1,2-diacylglycerol 3-diphosphate (1-16:0, 2-18:1) => phosphatidate (1-16:0, 2-18:1) + ATP  (vacuolar membrane)

2588. phosphatidate (1-16:0, 2-18:1) transport, ER membrane-vacuolar membrane (reversible)
   phosphatidate (1-16:0, 2-18:1) [vacuolar membrane] => phosphatidate (1-16:0, 2-18:1) [endoplasmic reticulum membrane]

2589. phosphatidate (1-16:0, 2-18:1) [endoplasmic reticulum membrane] SLIME rxn
   phosphatidate (1-16:0, 2-18:1) [endoplasmic reticulum membrane] => 0.67494 phosphatidate backbone [endoplasmic reticulum membrane] + 0.256429 C16:0 chain [cytoplasm] + 0.282467 C18:1 chain [cytoplasm]

2590. phosphatidate (1-16:0, 2-18:1) transport, lipid particle-ER membrane (reversible)
   phosphatidate (1-16:0, 2-18:1) [endoplasmic reticulum membrane] => phosphatidate (1-16:0, 2-18:1) [lipid particle]

2591. phosphatidate (1-16:0, 2-18:1) transport, lipid particle-ER membrane
   phosphatidate (1-16:0, 2-18:1) [lipid particle] => phosphatidate (1-16:0, 2-18:1) [endoplasmic reticulum membrane]

2592. phosphatidate (1-16:0, 2-18:1) transport, cell envelope-ER membrane (reversible)
   phosphatidate (1-16:0, 2-18:1) [endoplasmic reticulum membrane] => phosphatidate (1-16:0, 2-18:1) [cell envelope]

2593. phosphatidate (1-16:0, 2-18:1) transport, cell envelope-ER membrane
   phosphatidate (1-16:0, 2-18:1) [cell envelope] => phosphatidate (1-16:0, 2-18:1) [endoplasmic reticulum membrane]

2594. PA kinase (1-16:1, 2-18:1), Golgi membrane
   phosphatidate (1-16:1, 2-18:1) + ATP => ADP + 1,2-diacylglycerol 3-diphosphate (1-16:1, 2-18:1)  (Golgi membrane)

2595. PA kinase (1-16:1, 2-18:1), Golgi membrane (reversible)
   ADP + 1,2-diacylglycerol 3-diphosphate (1-16:1, 2-18:1) => phosphatidate (1-16:1, 2-18:1) + ATP  (Golgi membrane)

2596. phosphatidate (1-16:1, 2-18:1) transport, ER membrane-Golgi membrane (reversible)
   phosphatidate (1-16:1, 2-18:1) [Golgi membrane] => phosphatidate (1-16:1, 2-18:1) [endoplasmic reticulum membrane]

2597. phosphatidate (1-16:1, 2-18:1) transport, ER membrane-mitochondrial membrane
   phosphatidate (1-16:1, 2-18:1) [endoplasmic reticulum membrane] => phosphatidate (1-16:1, 2-18:1) [mitochondrial membrane]

2598. phosphatidate (1-16:1, 2-18:1) transport, ER membrane-mitochondrial membrane (reversible)
   phosphatidate (1-16:1, 2-18:1) [mitochondrial membrane] => phosphatidate (1-16:1, 2-18:1) [endoplasmic reticulum membrane]

2599. phosphatidate (1-16:1, 2-18:1) transport, ER membrane-Golgi membrane
   phosphatidate (1-16:1, 2-18:1) [endoplasmic reticulum membrane] => phosphatidate (1-16:1, 2-18:1) [Golgi membrane]

2600. phosphatidate (1-16:1, 2-18:1) transport, ER membrane-vacuolar membrane
   phosphatidate (1-16:1, 2-18:1) [endoplasmic reticulum membrane] => phosphatidate (1-16:1, 2-18:1) [vacuolar membrane]

2601. PA kinase (1-16:1, 2-18:1), vacuolar membrane
   phosphatidate (1-16:1, 2-18:1) + ATP => ADP + 1,2-diacylglycerol 3-diphosphate (1-16:1, 2-18:1)  (vacuolar membrane)

2602. PA kinase (1-16:1, 2-18:1), vacuolar membrane (reversible)
   ADP + 1,2-diacylglycerol 3-diphosphate (1-16:1, 2-18:1) => phosphatidate (1-16:1, 2-18:1) + ATP  (vacuolar membrane)

2603. phosphatidate (1-16:1, 2-18:1) transport, ER membrane-vacuolar membrane (reversible)
   phosphatidate (1-16:1, 2-18:1) [vacuolar membrane] => phosphatidate (1-16:1, 2-18:1) [endoplasmic reticulum membrane]

2604. phosphatidate (1-16:1, 2-18:1) [endoplasmic reticulum membrane] SLIME rxn
   phosphatidate (1-16:1, 2-18:1) [endoplasmic reticulum membrane] => 0.672924 phosphatidate backbone [endoplasmic reticulum membrane] + 0.254413 C16:1 chain [cytoplasm] + 0.282467 C18:1 chain [cytoplasm]

2605. phosphatidate (1-16:1, 2-18:1) transport, lipid particle-ER membrane (reversible)
   phosphatidate (1-16:1, 2-18:1) [endoplasmic reticulum membrane] => phosphatidate (1-16:1, 2-18:1) [lipid particle]

2606. phosphatidate (1-16:1, 2-18:1) transport, lipid particle-ER membrane
   phosphatidate (1-16:1, 2-18:1) [lipid particle] => phosphatidate (1-16:1, 2-18:1) [endoplasmic reticulum membrane]

2607. phosphatidate (1-16:1, 2-18:1) transport, cell envelope-ER membrane (reversible)
   phosphatidate (1-16:1, 2-18:1) [endoplasmic reticulum membrane] => phosphatidate (1-16:1, 2-18:1) [cell envelope]

2608. phosphatidate (1-16:1, 2-18:1) transport, cell envelope-ER membrane
   phosphatidate (1-16:1, 2-18:1) [cell envelope] => phosphatidate (1-16:1, 2-18:1) [endoplasmic reticulum membrane]

2609. PA kinase (1-18:0, 2-18:1), Golgi membrane
   phosphatidate (1-18:0, 2-18:1) + ATP => ADP + 1,2-diacylglycerol 3-diphosphate (1-18:0, 2-18:1)  (Golgi membrane)

2610. PA kinase (1-18:0, 2-18:1), Golgi membrane (reversible)
   ADP + 1,2-diacylglycerol 3-diphosphate (1-18:0, 2-18:1) => phosphatidate (1-18:0, 2-18:1) + ATP  (Golgi membrane)

2611. phosphatidate (1-18:0, 2-18:1) transport, ER membrane-Golgi membrane (reversible)
   phosphatidate (1-18:0, 2-18:1) [Golgi membrane] => phosphatidate (1-18:0, 2-18:1) [endoplasmic reticulum membrane]

2612. phosphatidate (1-18:0, 2-18:1) transport, ER membrane-Golgi membrane
   phosphatidate (1-18:0, 2-18:1) [endoplasmic reticulum membrane] => phosphatidate (1-18:0, 2-18:1) [Golgi membrane]

2613. phosphatidate (1-18:0, 2-18:1) transport, ER membrane-vacuolar membrane
   phosphatidate (1-18:0, 2-18:1) [endoplasmic reticulum membrane] => phosphatidate (1-18:0, 2-18:1) [vacuolar membrane]

2614. PA kinase (1-18:0, 2-18:1), vacuolar membrane
   phosphatidate (1-18:0, 2-18:1) + ATP => ADP + 1,2-diacylglycerol 3-diphosphate (1-18:0, 2-18:1)  (vacuolar membrane)

2615. PA kinase (1-18:0, 2-18:1), vacuolar membrane (reversible)
   ADP + 1,2-diacylglycerol 3-diphosphate (1-18:0, 2-18:1) => phosphatidate (1-18:0, 2-18:1) + ATP  (vacuolar membrane)

2616. phosphatidate (1-18:0, 2-18:1) transport, ER membrane-vacuolar membrane (reversible)
   phosphatidate (1-18:0, 2-18:1) [vacuolar membrane] => phosphatidate (1-18:0, 2-18:1) [endoplasmic reticulum membrane]

2617. phosphatidate (1-18:0, 2-18:1) [endoplasmic reticulum membrane] SLIME rxn
   phosphatidate (1-18:0, 2-18:1) [endoplasmic reticulum membrane] => 0.702993 phosphatidate backbone [endoplasmic reticulum membrane] + 0.284483 C18:0 chain [cytoplasm] + 0.282467 C18:1 chain [cytoplasm]

2618. phosphatidate (1-18:0, 2-18:1) transport, lipid particle-ER membrane (reversible)
   phosphatidate (1-18:0, 2-18:1) [endoplasmic reticulum membrane] => phosphatidate (1-18:0, 2-18:1) [lipid particle]

2619. phosphatidate (1-18:0, 2-18:1) transport, lipid particle-ER membrane
   phosphatidate (1-18:0, 2-18:1) [lipid particle] => phosphatidate (1-18:0, 2-18:1) [endoplasmic reticulum membrane]

2620. phosphatidate (1-18:0, 2-18:1) transport, cell envelope-ER membrane (reversible)
   phosphatidate (1-18:0, 2-18:1) [endoplasmic reticulum membrane] => phosphatidate (1-18:0, 2-18:1) [cell envelope]

2621. phosphatidate (1-18:0, 2-18:1) transport, cell envelope-ER membrane
   phosphatidate (1-18:0, 2-18:1) [cell envelope] => phosphatidate (1-18:0, 2-18:1) [endoplasmic reticulum membrane]

2622. PA kinase (1-18:1, 2-18:1), Golgi membrane
   phosphatidate (1-18:1, 2-18:1) + ATP => ADP + 1,2-diacylglycerol 3-diphosphate (1-18:1, 2-18:1)  (Golgi membrane)

2623. PA kinase (1-18:1, 2-18:1), Golgi membrane (reversible)
   ADP + 1,2-diacylglycerol 3-diphosphate (1-18:1, 2-18:1) => phosphatidate (1-18:1, 2-18:1) + ATP  (Golgi membrane)

2624. phosphatidate (1-18:1, 2-18:1) transport, ER membrane-Golgi membrane (reversible)
   phosphatidate (1-18:1, 2-18:1) [Golgi membrane] => phosphatidate (1-18:1, 2-18:1) [endoplasmic reticulum membrane]

2625. phosphatidate (1-18:1, 2-18:1) transport, ER membrane-Golgi membrane
   phosphatidate (1-18:1, 2-18:1) [endoplasmic reticulum membrane] => phosphatidate (1-18:1, 2-18:1) [Golgi membrane]

2626. phosphatidate (1-18:1, 2-18:1) transport, ER membrane-vacuolar membrane
   phosphatidate (1-18:1, 2-18:1) [endoplasmic reticulum membrane] => phosphatidate (1-18:1, 2-18:1) [vacuolar membrane]

2627. PA kinase (1-18:1, 2-18:1), vacuolar membrane
   phosphatidate (1-18:1, 2-18:1) + ATP => ADP + 1,2-diacylglycerol 3-diphosphate (1-18:1, 2-18:1)  (vacuolar membrane)

2628. PA kinase (1-18:1, 2-18:1), vacuolar membrane (reversible)
   ADP + 1,2-diacylglycerol 3-diphosphate (1-18:1, 2-18:1) => phosphatidate (1-18:1, 2-18:1) + ATP  (vacuolar membrane)

2629. phosphatidate (1-18:1, 2-18:1) transport, ER membrane-vacuolar membrane (reversible)
   phosphatidate (1-18:1, 2-18:1) [vacuolar membrane] => phosphatidate (1-18:1, 2-18:1) [endoplasmic reticulum membrane]

2630. phosphatidate (1-18:1, 2-18:1) [endoplasmic reticulum membrane] SLIME rxn
   phosphatidate (1-18:1, 2-18:1) [endoplasmic reticulum membrane] => 0.700978 phosphatidate backbone [endoplasmic reticulum membrane] + 0.564934 C18:1 chain [cytoplasm]

2631. phosphatidate (1-18:1, 2-18:1) transport, lipid particle-ER membrane (reversible)
   phosphatidate (1-18:1, 2-18:1) [endoplasmic reticulum membrane] => phosphatidate (1-18:1, 2-18:1) [lipid particle]

2632. phosphatidate (1-18:1, 2-18:1) transport, lipid particle-ER membrane
   phosphatidate (1-18:1, 2-18:1) [lipid particle] => phosphatidate (1-18:1, 2-18:1) [endoplasmic reticulum membrane]

2633. phosphatidate (1-18:1, 2-18:1) transport, cell envelope-ER membrane (reversible)
   phosphatidate (1-18:1, 2-18:1) [endoplasmic reticulum membrane] => phosphatidate (1-18:1, 2-18:1) [cell envelope]

2634. phosphatidate (1-18:1, 2-18:1) transport, cell envelope-ER membrane
   phosphatidate (1-18:1, 2-18:1) [cell envelope] => phosphatidate (1-18:1, 2-18:1) [endoplasmic reticulum membrane]

2635. malonyl-CoA transport, cytoplasm-ER membrane
   malonyl-CoA [cytoplasm] => malonyl-CoA [endoplasmic reticulum membrane]

2636. malonyl-CoA transport, cytoplasm-ER membrane (reversible)
   malonyl-CoA [endoplasmic reticulum membrane] => malonyl-CoA [cytoplasm]

2637. lauroyl-CoA transport, cytoplasm-ER membrane
   lauroyl-CoA [cytoplasm] => lauroyl-CoA [endoplasmic reticulum membrane]

2638. lauroyl-CoA transport, cytoplasm-ER membrane (reversible)
   lauroyl-CoA [endoplasmic reticulum membrane] => lauroyl-CoA [cytoplasm]

2639. lauroyl-CoA transport, cytoplasm-lipid particle
   lauroyl-CoA [cytoplasm] => lauroyl-CoA [lipid particle]

2640. lauroyl-CoA transport, cytoplasm-lipid particle (reversible)
   lauroyl-CoA [lipid particle] => lauroyl-CoA [cytoplasm]

2641. myristoyl-CoA transport, cytoplasm-ER membrane
   myristoyl-CoA [cytoplasm] => myristoyl-CoA [endoplasmic reticulum membrane]

2642. myristoyl-CoA transport, cytoplasm-ER membrane (reversible)
   myristoyl-CoA [endoplasmic reticulum membrane] => myristoyl-CoA [cytoplasm]

2643. myristoyl-CoA transport, cytoplasm-lipid particle
   myristoyl-CoA [cytoplasm] => myristoyl-CoA [lipid particle]

2644. myristoyl-CoA transport, cytoplasm-lipid particle (reversible)
   myristoyl-CoA [lipid particle] => myristoyl-CoA [cytoplasm]

2645. palmitoleoyl-CoA transport, cytoplasm-ER membrane
   palmitoleoyl-CoA(4-) [cytoplasm] => palmitoleoyl-CoA(4-) [endoplasmic reticulum membrane]

2646. palmitoleoyl-CoA transport, cytoplasm-ER membrane (reversible)
   palmitoleoyl-CoA(4-) [endoplasmic reticulum membrane] => palmitoleoyl-CoA(4-) [cytoplasm]

2647. palmitoleoyl-CoA transport, cytoplasm-lipid particle
   palmitoleoyl-CoA(4-) [cytoplasm] => palmitoleoyl-CoA(4-) [lipid particle]

2648. palmitoleoyl-CoA transport, cytoplasm-lipid particle (reversible)
   palmitoleoyl-CoA(4-) [lipid particle] => palmitoleoyl-CoA(4-) [cytoplasm]

2649. palmitoleoyl-CoA transport, cytoplasm-mitochondrial membrane
   palmitoleoyl-CoA(4-) [cytoplasm] => palmitoleoyl-CoA(4-) [mitochondrial membrane]

2650. palmitoleoyl-CoA transport, cytoplasm-mitochondrial membrane (reversible)
   palmitoleoyl-CoA(4-) [mitochondrial membrane] => palmitoleoyl-CoA(4-) [cytoplasm]

2651. oleoyl-CoA transport, cytoplasm-ER membrane
   oleoyl-CoA [cytoplasm] => oleoyl-CoA [endoplasmic reticulum membrane]

2652. oleoyl-CoA transport, cytoplasm-ER membrane (reversible)
   oleoyl-CoA [endoplasmic reticulum membrane] => oleoyl-CoA [cytoplasm]

2653. oleoyl-CoA transport, cytoplasm-lipid particle
   oleoyl-CoA [cytoplasm] => oleoyl-CoA [lipid particle]

2654. oleoyl-CoA transport, cytoplasm-lipid particle (reversible)
   oleoyl-CoA [lipid particle] => oleoyl-CoA [cytoplasm]

2655. oleoyl-CoA transport, cytoplasm-mitochondrial membrane
   oleoyl-CoA [cytoplasm] => oleoyl-CoA [mitochondrial membrane]

2656. oleoyl-CoA transport, cytoplasm-mitochondrial membrane (reversible)
   oleoyl-CoA [mitochondrial membrane] => oleoyl-CoA [cytoplasm]

2657. icosanoyl-CoA transport, cytoplasm-ER membrane
   icosanoyl-CoA [cytoplasm] => icosanoyl-CoA [endoplasmic reticulum membrane]

2658. icosanoyl-CoA transport, cytoplasm-ER membrane (reversible)
   icosanoyl-CoA [endoplasmic reticulum membrane] => icosanoyl-CoA [cytoplasm]

2659. icosanoyl-CoA transport, cell envelope-cytoplasm (reversible)
   icosanoyl-CoA [cytoplasm] => icosanoyl-CoA [cell envelope]

2660. icosanoyl-CoA transport, cell envelope-cytoplasm
   icosanoyl-CoA [cell envelope] => icosanoyl-CoA [cytoplasm]

2661. CTP transport, cytoplasm-ER membrane
   CTP [cytoplasm] => CTP [endoplasmic reticulum membrane]

2662. CTP transport, cytoplasm-ER membrane (reversible)
   CTP [endoplasmic reticulum membrane] => CTP [cytoplasm]

2663. CDP-ethanolamine transport, cytoplasm-ER membrane
   CDP-ethanolamine [cytoplasm] => CDP-ethanolamine [endoplasmic reticulum membrane]

2664. CDP-ethanolamine transport, cytoplasm-ER membrane (reversible)
   CDP-ethanolamine [endoplasmic reticulum membrane] => CDP-ethanolamine [cytoplasm]

2665. CDP-choline transport, cytoplasm-ER membrane
   CDP-choline [cytoplasm] => CDP-choline [endoplasmic reticulum membrane]

2666. CDP-choline transport, cytoplasm-ER membrane (reversible)
   CDP-choline [endoplasmic reticulum membrane] => CDP-choline [cytoplasm]

2667. 1-phosphatidyl-1D-myo-inositol (1-16:0, 2-16:1) transport, cytoplasm-ER membrane
   1-phosphatidyl-1D-myo-inositol (1-16:0, 2-16:1) [cytoplasm] => 1-phosphatidyl-1D-myo-inositol (1-16:0, 2-16:1) [endoplasmic reticulum membrane]

2668. 1-phosphatidyl-1D-myo-inositol (1-16:0, 2-16:1) transport, ER membrane-Golgi membrane
   1-phosphatidyl-1D-myo-inositol (1-16:0, 2-16:1) [endoplasmic reticulum membrane] => 1-phosphatidyl-1D-myo-inositol (1-16:0, 2-16:1) [Golgi membrane]

2669. 1-phosphatidyl-1D-myo-inositol (1-16:0, 2-16:1) transport, ER membrane-Golgi membrane (reversible)
   1-phosphatidyl-1D-myo-inositol (1-16:0, 2-16:1) [Golgi membrane] => 1-phosphatidyl-1D-myo-inositol (1-16:0, 2-16:1) [endoplasmic reticulum membrane]

2670. 1-phosphatidyl-1D-myo-inositol (1-16:0, 2-16:1) transport, ER membrane-vacuolar membrane
   1-phosphatidyl-1D-myo-inositol (1-16:0, 2-16:1) [endoplasmic reticulum membrane] => 1-phosphatidyl-1D-myo-inositol (1-16:0, 2-16:1) [vacuolar membrane]

2671. 1-phosphatidyl-1D-myo-inositol (1-16:0, 2-16:1) transport, ER membrane-vacuolar membrane (reversible)
   1-phosphatidyl-1D-myo-inositol (1-16:0, 2-16:1) [vacuolar membrane] => 1-phosphatidyl-1D-myo-inositol (1-16:0, 2-16:1) [endoplasmic reticulum membrane]

2672. 1-phosphatidyl-1D-myo-inositol (1-16:0, 2-16:1) transport, ER membrane-cell envelope
   1-phosphatidyl-1D-myo-inositol (1-16:0, 2-16:1) [endoplasmic reticulum membrane] => 1-phosphatidyl-1D-myo-inositol (1-16:0, 2-16:1) [cell envelope]

2673. 1-phosphatidyl-1D-myo-inositol (1-16:0, 2-16:1) transport, ER membrane-cell envelope (reversible)
   1-phosphatidyl-1D-myo-inositol (1-16:0, 2-16:1) [cell envelope] => 1-phosphatidyl-1D-myo-inositol (1-16:0, 2-16:1) [endoplasmic reticulum membrane]

2674. 1-phosphatidyl-1D-myo-inositol (1-16:0, 2-16:1) transport, ER membrane-nucleus
   1-phosphatidyl-1D-myo-inositol (1-16:0, 2-16:1) [endoplasmic reticulum membrane] => 1-phosphatidyl-1D-myo-inositol (1-16:0, 2-16:1) [nucleus]

2675. 1-phosphatidyl-1D-myo-inositol (1-16:0, 2-16:1) transport, ER membrane-nucleus (reversible)
   1-phosphatidyl-1D-myo-inositol (1-16:0, 2-16:1) [nucleus] => 1-phosphatidyl-1D-myo-inositol (1-16:0, 2-16:1) [endoplasmic reticulum membrane]

2676. 1-phosphatidyl-1D-myo-inositol (1-16:0, 2-16:1) transport, cytoplasm-ER membrane (reversible)
   1-phosphatidyl-1D-myo-inositol (1-16:0, 2-16:1) [endoplasmic reticulum membrane] => 1-phosphatidyl-1D-myo-inositol (1-16:0, 2-16:1) [cytoplasm]

2677. 1-phosphatidyl-1D-myo-inositol (1-16:1, 2-16:1) transport, cytoplasm-ER membrane
   1-phosphatidyl-1D-myo-inositol (1-16:1, 2-16:1) [cytoplasm] => 1-phosphatidyl-1D-myo-inositol (1-16:1, 2-16:1) [endoplasmic reticulum membrane]

2678. 1-phosphatidyl-1D-myo-inositol (1-16:1, 2-16:1) transport, ER membrane-Golgi membrane
   1-phosphatidyl-1D-myo-inositol (1-16:1, 2-16:1) [endoplasmic reticulum membrane] => 1-phosphatidyl-1D-myo-inositol (1-16:1, 2-16:1) [Golgi membrane]

2679. 1-phosphatidyl-1D-myo-inositol (1-16:1, 2-16:1) transport, ER membrane-Golgi membrane (reversible)
   1-phosphatidyl-1D-myo-inositol (1-16:1, 2-16:1) [Golgi membrane] => 1-phosphatidyl-1D-myo-inositol (1-16:1, 2-16:1) [endoplasmic reticulum membrane]

2680. 1-phosphatidyl-1D-myo-inositol (1-16:1, 2-16:1) transport, ER membrane-vacuolar membrane
   1-phosphatidyl-1D-myo-inositol (1-16:1, 2-16:1) [endoplasmic reticulum membrane] => 1-phosphatidyl-1D-myo-inositol (1-16:1, 2-16:1) [vacuolar membrane]

2681. 1-phosphatidyl-1D-myo-inositol (1-16:1, 2-16:1) transport, ER membrane-vacuolar membrane (reversible)
   1-phosphatidyl-1D-myo-inositol (1-16:1, 2-16:1) [vacuolar membrane] => 1-phosphatidyl-1D-myo-inositol (1-16:1, 2-16:1) [endoplasmic reticulum membrane]

2682. 1-phosphatidyl-1D-myo-inositol (1-16:1, 2-16:1) transport, ER membrane-cell envelope
   1-phosphatidyl-1D-myo-inositol (1-16:1, 2-16:1) [endoplasmic reticulum membrane] => 1-phosphatidyl-1D-myo-inositol (1-16:1, 2-16:1) [cell envelope]

2683. 1-phosphatidyl-1D-myo-inositol (1-16:1, 2-16:1) transport, ER membrane-cell envelope (reversible)
   1-phosphatidyl-1D-myo-inositol (1-16:1, 2-16:1) [cell envelope] => 1-phosphatidyl-1D-myo-inositol (1-16:1, 2-16:1) [endoplasmic reticulum membrane]

2684. 1-phosphatidyl-1D-myo-inositol (1-16:1, 2-16:1) transport, ER membrane-nucleus
   1-phosphatidyl-1D-myo-inositol (1-16:1, 2-16:1) [endoplasmic reticulum membrane] => 1-phosphatidyl-1D-myo-inositol (1-16:1, 2-16:1) [nucleus]

2685. 1-phosphatidyl-1D-myo-inositol (1-16:1, 2-16:1) transport, ER membrane-nucleus (reversible)
   1-phosphatidyl-1D-myo-inositol (1-16:1, 2-16:1) [nucleus] => 1-phosphatidyl-1D-myo-inositol (1-16:1, 2-16:1) [endoplasmic reticulum membrane]

2686. 1-phosphatidyl-1D-myo-inositol (1-16:1, 2-16:1) transport, cytoplasm-ER membrane (reversible)
   1-phosphatidyl-1D-myo-inositol (1-16:1, 2-16:1) [endoplasmic reticulum membrane] => 1-phosphatidyl-1D-myo-inositol (1-16:1, 2-16:1) [cytoplasm]

2687. 1-phosphatidyl-1D-myo-inositol (1-18:1, 2-16:1) transport, cytoplasm-ER membrane
   1-phosphatidyl-1D-myo-inositol (1-18:1, 2-16:1) [cytoplasm] => 1-phosphatidyl-1D-myo-inositol (1-18:1, 2-16:1) [endoplasmic reticulum membrane]

2688. 1-phosphatidyl-1D-myo-inositol (1-18:1, 2-16:1) transport, ER membrane-Golgi membrane
   1-phosphatidyl-1D-myo-inositol (1-18:1, 2-16:1) [endoplasmic reticulum membrane] => 1-phosphatidyl-1D-myo-inositol (1-18:1, 2-16:1) [Golgi membrane]

2689. 1-phosphatidyl-1D-myo-inositol (1-18:1, 2-16:1) transport, ER membrane-Golgi membrane (reversible)
   1-phosphatidyl-1D-myo-inositol (1-18:1, 2-16:1) [Golgi membrane] => 1-phosphatidyl-1D-myo-inositol (1-18:1, 2-16:1) [endoplasmic reticulum membrane]

2690. 1-phosphatidyl-1D-myo-inositol (1-18:1, 2-16:1) transport, ER membrane-vacuolar membrane
   1-phosphatidyl-1D-myo-inositol (1-18:1, 2-16:1) [endoplasmic reticulum membrane] => 1-phosphatidyl-1D-myo-inositol (1-18:1, 2-16:1) [vacuolar membrane]

2691. 1-phosphatidyl-1D-myo-inositol (1-18:1, 2-16:1) transport, ER membrane-vacuolar membrane (reversible)
   1-phosphatidyl-1D-myo-inositol (1-18:1, 2-16:1) [vacuolar membrane] => 1-phosphatidyl-1D-myo-inositol (1-18:1, 2-16:1) [endoplasmic reticulum membrane]

2692. 1-phosphatidyl-1D-myo-inositol (1-18:1, 2-16:1) transport, ER membrane-cell envelope
   1-phosphatidyl-1D-myo-inositol (1-18:1, 2-16:1) [endoplasmic reticulum membrane] => 1-phosphatidyl-1D-myo-inositol (1-18:1, 2-16:1) [cell envelope]

2693. 1-phosphatidyl-1D-myo-inositol (1-18:1, 2-16:1) transport, ER membrane-cell envelope (reversible)
   1-phosphatidyl-1D-myo-inositol (1-18:1, 2-16:1) [cell envelope] => 1-phosphatidyl-1D-myo-inositol (1-18:1, 2-16:1) [endoplasmic reticulum membrane]

2694. 1-phosphatidyl-1D-myo-inositol (1-18:1, 2-16:1) transport, ER membrane-nucleus
   1-phosphatidyl-1D-myo-inositol (1-18:1, 2-16:1) [endoplasmic reticulum membrane] => 1-phosphatidyl-1D-myo-inositol (1-18:1, 2-16:1) [nucleus]

2695. 1-phosphatidyl-1D-myo-inositol (1-18:1, 2-16:1) transport, ER membrane-nucleus (reversible)
   1-phosphatidyl-1D-myo-inositol (1-18:1, 2-16:1) [nucleus] => 1-phosphatidyl-1D-myo-inositol (1-18:1, 2-16:1) [endoplasmic reticulum membrane]

2696. 1-phosphatidyl-1D-myo-inositol (1-18:1, 2-16:1) transport, cytoplasm-ER membrane (reversible)
   1-phosphatidyl-1D-myo-inositol (1-18:1, 2-16:1) [endoplasmic reticulum membrane] => 1-phosphatidyl-1D-myo-inositol (1-18:1, 2-16:1) [cytoplasm]

2697. 1-phosphatidyl-1D-myo-inositol (1-16:0, 2-18:1) transport, cytoplasm-ER membrane
   1-phosphatidyl-1D-myo-inositol (1-16:0, 2-18:1) [cytoplasm] => 1-phosphatidyl-1D-myo-inositol (1-16:0, 2-18:1) [endoplasmic reticulum membrane]

2698. 1-phosphatidyl-1D-myo-inositol (1-16:0, 2-18:1) transport, ER membrane-Golgi membrane
   1-phosphatidyl-1D-myo-inositol (1-16:0, 2-18:1) [endoplasmic reticulum membrane] => 1-phosphatidyl-1D-myo-inositol (1-16:0, 2-18:1) [Golgi membrane]

2699. 1-phosphatidyl-1D-myo-inositol (1-16:0, 2-18:1) transport, ER membrane-Golgi membrane (reversible)
   1-phosphatidyl-1D-myo-inositol (1-16:0, 2-18:1) [Golgi membrane] => 1-phosphatidyl-1D-myo-inositol (1-16:0, 2-18:1) [endoplasmic reticulum membrane]

2700. 1-phosphatidyl-1D-myo-inositol (1-16:0, 2-18:1) transport, ER membrane-vacuolar membrane
   1-phosphatidyl-1D-myo-inositol (1-16:0, 2-18:1) [endoplasmic reticulum membrane] => 1-phosphatidyl-1D-myo-inositol (1-16:0, 2-18:1) [vacuolar membrane]

2701. 1-phosphatidyl-1D-myo-inositol (1-16:0, 2-18:1) transport, ER membrane-vacuolar membrane (reversible)
   1-phosphatidyl-1D-myo-inositol (1-16:0, 2-18:1) [vacuolar membrane] => 1-phosphatidyl-1D-myo-inositol (1-16:0, 2-18:1) [endoplasmic reticulum membrane]

2702. 1-phosphatidyl-1D-myo-inositol (1-16:0, 2-18:1) transport, ER membrane-cell envelope
   1-phosphatidyl-1D-myo-inositol (1-16:0, 2-18:1) [endoplasmic reticulum membrane] => 1-phosphatidyl-1D-myo-inositol (1-16:0, 2-18:1) [cell envelope]

2703. 1-phosphatidyl-1D-myo-inositol (1-16:0, 2-18:1) transport, ER membrane-cell envelope (reversible)
   1-phosphatidyl-1D-myo-inositol (1-16:0, 2-18:1) [cell envelope] => 1-phosphatidyl-1D-myo-inositol (1-16:0, 2-18:1) [endoplasmic reticulum membrane]

2704. 1-phosphatidyl-1D-myo-inositol (1-16:0, 2-18:1) transport, ER membrane-nucleus
   1-phosphatidyl-1D-myo-inositol (1-16:0, 2-18:1) [endoplasmic reticulum membrane] => 1-phosphatidyl-1D-myo-inositol (1-16:0, 2-18:1) [nucleus]

2705. 1-phosphatidyl-1D-myo-inositol (1-16:0, 2-18:1) transport, ER membrane-nucleus (reversible)
   1-phosphatidyl-1D-myo-inositol (1-16:0, 2-18:1) [nucleus] => 1-phosphatidyl-1D-myo-inositol (1-16:0, 2-18:1) [endoplasmic reticulum membrane]

2706. 1-phosphatidyl-1D-myo-inositol (1-16:0, 2-18:1) transport, cytoplasm-ER membrane (reversible)
   1-phosphatidyl-1D-myo-inositol (1-16:0, 2-18:1) [endoplasmic reticulum membrane] => 1-phosphatidyl-1D-myo-inositol (1-16:0, 2-18:1) [cytoplasm]

2707. 1-phosphatidyl-1D-myo-inositol (1-16:1, 2-18:1) transport, cytoplasm-ER membrane
   1-phosphatidyl-1D-myo-inositol (1-16:1, 2-18:1) [cytoplasm] => 1-phosphatidyl-1D-myo-inositol (1-16:1, 2-18:1) [endoplasmic reticulum membrane]

2708. 1-phosphatidyl-1D-myo-inositol (1-16:1, 2-18:1) transport, ER membrane-Golgi membrane
   1-phosphatidyl-1D-myo-inositol (1-16:1, 2-18:1) [endoplasmic reticulum membrane] => 1-phosphatidyl-1D-myo-inositol (1-16:1, 2-18:1) [Golgi membrane]

2709. 1-phosphatidyl-1D-myo-inositol (1-16:1, 2-18:1) transport, ER membrane-Golgi membrane (reversible)
   1-phosphatidyl-1D-myo-inositol (1-16:1, 2-18:1) [Golgi membrane] => 1-phosphatidyl-1D-myo-inositol (1-16:1, 2-18:1) [endoplasmic reticulum membrane]

2710. 1-phosphatidyl-1D-myo-inositol (1-16:1, 2-18:1) transport, ER membrane-vacuolar membrane
   1-phosphatidyl-1D-myo-inositol (1-16:1, 2-18:1) [endoplasmic reticulum membrane] => 1-phosphatidyl-1D-myo-inositol (1-16:1, 2-18:1) [vacuolar membrane]

2711. 1-phosphatidyl-1D-myo-inositol (1-16:1, 2-18:1) transport, ER membrane-vacuolar membrane (reversible)
   1-phosphatidyl-1D-myo-inositol (1-16:1, 2-18:1) [vacuolar membrane] => 1-phosphatidyl-1D-myo-inositol (1-16:1, 2-18:1) [endoplasmic reticulum membrane]

2712. 1-phosphatidyl-1D-myo-inositol (1-16:1, 2-18:1) transport, ER membrane-cell envelope
   1-phosphatidyl-1D-myo-inositol (1-16:1, 2-18:1) [endoplasmic reticulum membrane] => 1-phosphatidyl-1D-myo-inositol (1-16:1, 2-18:1) [cell envelope]

2713. 1-phosphatidyl-1D-myo-inositol (1-16:1, 2-18:1) transport, ER membrane-cell envelope (reversible)
   1-phosphatidyl-1D-myo-inositol (1-16:1, 2-18:1) [cell envelope] => 1-phosphatidyl-1D-myo-inositol (1-16:1, 2-18:1) [endoplasmic reticulum membrane]

2714. 1-phosphatidyl-1D-myo-inositol (1-16:1, 2-18:1) transport, ER membrane-nucleus
   1-phosphatidyl-1D-myo-inositol (1-16:1, 2-18:1) [endoplasmic reticulum membrane] => 1-phosphatidyl-1D-myo-inositol (1-16:1, 2-18:1) [nucleus]

2715. 1-phosphatidyl-1D-myo-inositol (1-16:1, 2-18:1) transport, ER membrane-nucleus (reversible)
   1-phosphatidyl-1D-myo-inositol (1-16:1, 2-18:1) [nucleus] => 1-phosphatidyl-1D-myo-inositol (1-16:1, 2-18:1) [endoplasmic reticulum membrane]

2716. 1-phosphatidyl-1D-myo-inositol (1-16:1, 2-18:1) transport, cytoplasm-ER membrane (reversible)
   1-phosphatidyl-1D-myo-inositol (1-16:1, 2-18:1) [endoplasmic reticulum membrane] => 1-phosphatidyl-1D-myo-inositol (1-16:1, 2-18:1) [cytoplasm]

2717. 1-phosphatidyl-1D-myo-inositol (1-18:1, 2-18:1) transport, cytoplasm-ER membrane
   1-phosphatidyl-1D-myo-inositol (1-18:1, 2-18:1) [cytoplasm] => 1-phosphatidyl-1D-myo-inositol (1-18:1, 2-18:1) [endoplasmic reticulum membrane]

2718. 1-phosphatidyl-1D-myo-inositol (1-18:1, 2-18:1) transport, ER membrane-Golgi membrane
   1-phosphatidyl-1D-myo-inositol (1-18:1, 2-18:1) [endoplasmic reticulum membrane] => 1-phosphatidyl-1D-myo-inositol (1-18:1, 2-18:1) [Golgi membrane]

2719. 1-phosphatidyl-1D-myo-inositol (1-18:1, 2-18:1) transport, ER membrane-Golgi membrane (reversible)
   1-phosphatidyl-1D-myo-inositol (1-18:1, 2-18:1) [Golgi membrane] => 1-phosphatidyl-1D-myo-inositol (1-18:1, 2-18:1) [endoplasmic reticulum membrane]

2720. 1-phosphatidyl-1D-myo-inositol (1-18:1, 2-18:1) transport, ER membrane-vacuolar membrane
   1-phosphatidyl-1D-myo-inositol (1-18:1, 2-18:1) [endoplasmic reticulum membrane] => 1-phosphatidyl-1D-myo-inositol (1-18:1, 2-18:1) [vacuolar membrane]

2721. 1-phosphatidyl-1D-myo-inositol (1-18:1, 2-18:1) transport, ER membrane-vacuolar membrane (reversible)
   1-phosphatidyl-1D-myo-inositol (1-18:1, 2-18:1) [vacuolar membrane] => 1-phosphatidyl-1D-myo-inositol (1-18:1, 2-18:1) [endoplasmic reticulum membrane]

2722. 1-phosphatidyl-1D-myo-inositol (1-18:1, 2-18:1) transport, ER membrane-cell envelope
   1-phosphatidyl-1D-myo-inositol (1-18:1, 2-18:1) [endoplasmic reticulum membrane] => 1-phosphatidyl-1D-myo-inositol (1-18:1, 2-18:1) [cell envelope]

2723. 1-phosphatidyl-1D-myo-inositol (1-18:1, 2-18:1) transport, ER membrane-cell envelope (reversible)
   1-phosphatidyl-1D-myo-inositol (1-18:1, 2-18:1) [cell envelope] => 1-phosphatidyl-1D-myo-inositol (1-18:1, 2-18:1) [endoplasmic reticulum membrane]

2724. 1-phosphatidyl-1D-myo-inositol (1-18:1, 2-18:1) transport, ER membrane-nucleus
   1-phosphatidyl-1D-myo-inositol (1-18:1, 2-18:1) [endoplasmic reticulum membrane] => 1-phosphatidyl-1D-myo-inositol (1-18:1, 2-18:1) [nucleus]

2725. 1-phosphatidyl-1D-myo-inositol (1-18:1, 2-18:1) transport, ER membrane-nucleus (reversible)
   1-phosphatidyl-1D-myo-inositol (1-18:1, 2-18:1) [nucleus] => 1-phosphatidyl-1D-myo-inositol (1-18:1, 2-18:1) [endoplasmic reticulum membrane]

2726. 1-phosphatidyl-1D-myo-inositol (1-18:1, 2-18:1) transport, cytoplasm-ER membrane (reversible)
   1-phosphatidyl-1D-myo-inositol (1-18:1, 2-18:1) [endoplasmic reticulum membrane] => 1-phosphatidyl-1D-myo-inositol (1-18:1, 2-18:1) [cytoplasm]

2727. sn-glycero-3-phosphocholine transport, ER membrane-cytoplasm
   sn-glycero-3-phosphocholine [endoplasmic reticulum membrane] => sn-glycero-3-phosphocholine [cytoplasm]

2728. sn-glycero-3-phosphocholine transport, ER membrane-cytoplasm (reversible)
   sn-glycero-3-phosphocholine [cytoplasm] => sn-glycero-3-phosphocholine [endoplasmic reticulum membrane]

2729. 1-phosphatidyl-1D-myo-inositol 4,5-bisphosphate (1-16:0, 2-16:1) transport, cell envelope-cytoplasm
   1-phosphatidyl-1D-myo-inositol 4,5-bisphosphate (1-16:0, 2-16:1) [cell envelope] => 1-phosphatidyl-1D-myo-inositol 4,5-bisphosphate (1-16:0, 2-16:1) [cytoplasm]

2730. 1-phosphatidyl-1D-myo-inositol 4,5-bisphosphate (1-16:0, 2-16:1) transport, cell envelope-cytoplasm (reversible)
   1-phosphatidyl-1D-myo-inositol 4,5-bisphosphate (1-16:0, 2-16:1) [cytoplasm] => 1-phosphatidyl-1D-myo-inositol 4,5-bisphosphate (1-16:0, 2-16:1) [cell envelope]

2731. 1-phosphatidyl-1D-myo-inositol 4,5-bisphosphate (1-16:0, 2-16:1) transport, cell envelope-ER membrane
   1-phosphatidyl-1D-myo-inositol 4,5-bisphosphate (1-16:0, 2-16:1) [cell envelope] => 1-phosphatidyl-1D-myo-inositol 4,5-bisphosphate (1-16:0, 2-16:1) [endoplasmic reticulum membrane]

2732. 1-phosphatidyl-1D-myo-inositol 4,5-bisphosphate (1-16:0, 2-16:1) transport, cell envelope-ER membrane (reversible)
   1-phosphatidyl-1D-myo-inositol 4,5-bisphosphate (1-16:0, 2-16:1) [endoplasmic reticulum membrane] => 1-phosphatidyl-1D-myo-inositol 4,5-bisphosphate (1-16:0, 2-16:1) [cell envelope]

2733. 1-phosphatidyl-1D-myo-inositol 4,5-bisphosphate (1-16:0, 2-16:1) transport, nucleus-cytoplasm (reversible)
   1-phosphatidyl-1D-myo-inositol 4,5-bisphosphate (1-16:0, 2-16:1) [cytoplasm] => 1-phosphatidyl-1D-myo-inositol 4,5-bisphosphate (1-16:0, 2-16:1) [nucleus]

2734. 1-phosphatidyl-1D-myo-inositol 4,5-bisphosphate (1-16:0, 2-16:1) transport, nucleus-cytoplasm
   1-phosphatidyl-1D-myo-inositol 4,5-bisphosphate (1-16:0, 2-16:1) [nucleus] => 1-phosphatidyl-1D-myo-inositol 4,5-bisphosphate (1-16:0, 2-16:1) [cytoplasm]

2735. 1-phosphatidyl-1D-myo-inositol 4,5-bisphosphate (1-16:1, 2-16:1) transport, cell envelope-cytoplasm
   1-phosphatidyl-1D-myo-inositol 4,5-bisphosphate (1-16:1, 2-16:1) [cell envelope] => 1-phosphatidyl-1D-myo-inositol 4,5-bisphosphate (1-16:1, 2-16:1) [cytoplasm]

2736. 1-phosphatidyl-1D-myo-inositol 4,5-bisphosphate (1-16:1, 2-16:1) transport, cell envelope-cytoplasm (reversible)
   1-phosphatidyl-1D-myo-inositol 4,5-bisphosphate (1-16:1, 2-16:1) [cytoplasm] => 1-phosphatidyl-1D-myo-inositol 4,5-bisphosphate (1-16:1, 2-16:1) [cell envelope]

2737. 1-phosphatidyl-1D-myo-inositol 4,5-bisphosphate (1-16:1, 2-16:1) transport, cell envelope-ER membrane
   1-phosphatidyl-1D-myo-inositol 4,5-bisphosphate (1-16:1, 2-16:1) [cell envelope] => 1-phosphatidyl-1D-myo-inositol 4,5-bisphosphate (1-16:1, 2-16:1) [endoplasmic reticulum membrane]

2738. 1-phosphatidyl-1D-myo-inositol 4,5-bisphosphate (1-16:1, 2-16:1) transport, cell envelope-ER membrane (reversible)
   1-phosphatidyl-1D-myo-inositol 4,5-bisphosphate (1-16:1, 2-16:1) [endoplasmic reticulum membrane] => 1-phosphatidyl-1D-myo-inositol 4,5-bisphosphate (1-16:1, 2-16:1) [cell envelope]

2739. 1-phosphatidyl-1D-myo-inositol 4,5-bisphosphate (1-16:1, 2-16:1) transport, nucleus-cytoplasm (reversible)
   1-phosphatidyl-1D-myo-inositol 4,5-bisphosphate (1-16:1, 2-16:1) [cytoplasm] => 1-phosphatidyl-1D-myo-inositol 4,5-bisphosphate (1-16:1, 2-16:1) [nucleus]

2740. 1-phosphatidyl-1D-myo-inositol 4,5-bisphosphate (1-16:1, 2-16:1) transport, nucleus-cytoplasm
   1-phosphatidyl-1D-myo-inositol 4,5-bisphosphate (1-16:1, 2-16:1) [nucleus] => 1-phosphatidyl-1D-myo-inositol 4,5-bisphosphate (1-16:1, 2-16:1) [cytoplasm]

2741. 1-phosphatidyl-1D-myo-inositol 4,5-bisphosphate (1-18:0, 2-16:1) transport, cell envelope-cytoplasm
   1-phosphatidyl-1D-myo-inositol 4,5-bisphosphate (1-18:0, 2-16:1) [cell envelope] => 1-phosphatidyl-1D-myo-inositol 4,5-bisphosphate (1-18:0, 2-16:1) [cytoplasm]

2742. 1-phosphatidyl-1D-myo-inositol 4,5-bisphosphate (1-18:0, 2-16:1) transport, cell envelope-cytoplasm (reversible)
   1-phosphatidyl-1D-myo-inositol 4,5-bisphosphate (1-18:0, 2-16:1) [cytoplasm] => 1-phosphatidyl-1D-myo-inositol 4,5-bisphosphate (1-18:0, 2-16:1) [cell envelope]

2743. 1-phosphatidyl-1D-myo-inositol 4,5-bisphosphate (1-18:0, 2-16:1) transport, cell envelope-ER membrane
   1-phosphatidyl-1D-myo-inositol 4,5-bisphosphate (1-18:0, 2-16:1) [cell envelope] => 1-phosphatidyl-1D-myo-inositol 4,5-bisphosphate (1-18:0, 2-16:1) [endoplasmic reticulum membrane]

2744. 1-phosphatidyl-1D-myo-inositol 4,5-bisphosphate (1-18:0, 2-16:1) transport, cell envelope-ER membrane (reversible)
   1-phosphatidyl-1D-myo-inositol 4,5-bisphosphate (1-18:0, 2-16:1) [endoplasmic reticulum membrane] => 1-phosphatidyl-1D-myo-inositol 4,5-bisphosphate (1-18:0, 2-16:1) [cell envelope]